A KEGG organism pathway
Organism: Mycolicibacterium gilvum PYR-GCK (Prokaryotes > Bacteria > Actinomycetota > Mycolicibacterium)
Projected from a reference pathway through KEGG orthologs, so not all of it need apply to this organism.

Reaction sequence 1:
1) L-Aspartate => 4-Phospho-L-aspartate. ATP + L-Aspartate <=> ADP + 4-Phospho-L-aspartate (R00480, EC 2.7.2.4). Catalysed by aspartate kinase: Mflv_1304.
2) 4-Phospho-L-aspartate => L-Aspartate 4-semialdehyde. L-Aspartate 4-semialdehyde + Orthophosphate + NADP+ <=> 4-Phospho-L-aspartate + NADPH + H+ (R02291, EC 1.2.1.11). Catalysed by aspartate-semialdehyde dehydrogenase: Mflv_1305.
3) L-Aspartate 4-semialdehyde => (2S,4S)-4-Hydroxy-2,3,4,5-tetrahydrodipicolinate. L-Aspartate 4-semialdehyde + Pyruvate <=> (2S,4S)-4-Hydroxy-2,3,4,5-tetrahydrodipicolinate + H2O (R10147, EC 4.3.3.7). Catalysed by 4-hydroxy-tetrahydrodipicolinate synthase: Mflv_0532, Mflv_4000, Mflv_4352.
4) (2S,4S)-4-Hydroxy-2,3,4,5-tetrahydrodipicolinate => 2,3,4,5-Tetrahydrodipicolinate. 2,3,4,5-Tetrahydrodipicolinate + NAD+ + H2O <=> (2S,4S)-4-Hydroxy-2,3,4,5-tetrahydrodipicolinate + NADH + H+ (R04198, EC 1.17.1.8). Catalysed by 4-hydroxy-tetrahydrodipicolinate reductase: Mflv_2754, Mflv_4013. Alternatively: 2,3,4,5-Tetrahydrodipicolinate + NADP+ + H2O <=> (2S,4S)-4-Hydroxy-2,3,4,5-tetrahydrodipicolinate + NADPH + H+ (R04199, EC 1.17.1.8). Catalysed by 4-hydroxy-tetrahydrodipicolinate reductase: Mflv_2754, Mflv_4013.
5) 2,3,4,5-Tetrahydrodipicolinate => N-Succinyl-2-L-amino-6-oxoheptanedioate. Succinyl-CoA + 2,3,4,5-Tetrahydrodipicolinate + H2O <=> CoA + N-Succinyl-2-L-amino-6-oxoheptanedioate (R04365, EC 2.3.1.117). Catalysed by 2,3,4,5-tetrahydropyridine-2,6-dicarboxylate N-succinyltransferase: Mflv_2179.
6) N-Succinyl-2-L-amino-6-oxoheptanedioate <=> N-Succinyl-LL-2,6-diaminoheptanedioate. N-Succinyl-LL-2,6-diaminoheptanedioate + 2-Oxoglutarate <=> N-Succinyl-2-L-amino-6-oxoheptanedioate + L-Glutamate (R04475, EC 2.6.1.17). Catalysed by acetylornithine/N-succinyldiaminopimelate aminotransferase: Mflv_3527; N-succinyldiaminopimelate aminotransferase: Mflv_1680.
7) N-Succinyl-LL-2,6-diaminoheptanedioate => LL-2,6-Diaminoheptanedioate. N-Succinyl-LL-2,6-diaminoheptanedioate + H2O <=> Succinate + LL-2,6-Diaminoheptanedioate (R02734, EC 3.5.1.18). Catalysed by succinyl-diaminopimelate desuccinylase: Mflv_2180.
8) LL-2,6-Diaminoheptanedioate <=> meso-2,6-Diaminoheptanedioate (R02735, EC 5.1.1.7). Catalysed by diaminopimelate epimerase: Mflv_3961.
9) meso-2,6-Diaminoheptanedioate => L-Lysine. meso-2,6-Diaminoheptanedioate <=> L-Lysine + CO2 (R00451, EC 4.1.1.20). Catalysed by diaminopimelate decarboxylase: Mflv_2297.

Further reactions:
meso-2,6-Diaminoheptanedioate => UDP-N-acetylmuramoyl-L-alanyl-gamma-D-glutamyl-meso-2,6-diaminopimelate. ATP + UDP-N-acetylmuramoyl-L-alanyl-D-glutamate + meso-2,6-Diaminoheptanedioate <=> ADP + Orthophosphate + UDP-N-acetylmuramoyl-L-alanyl-gamma-D-glutamyl-meso-2,6-diaminopimelate (R02788, EC 6.3.2.13). Catalysed by UDP-N-acetylmuramoyl-L-alanyl-D-glutamate--2,6-diaminopimelate ligase: Mflv_2983.
UDP-N-acetylmuramoyl-L-alanyl-gamma-D-glutamyl-meso-2,6-diaminopimelate => UDP-N-acetylmuramoyl-L-alanyl-D-glutamyl-6-carboxy-L-lysyl-D-alanyl-D-alanine. ATP + UDP-N-acetylmuramoyl-L-alanyl-gamma-D-glutamyl-meso-2,6-diaminopimelate + D-Alanyl-D-alanine <=> ADP + Orthophosphate + UDP-N-acetylmuramoyl-L-alanyl-D-glutamyl-6-carboxy-L-lysyl-D-alanyl-D-alanine (R04617, EC 6.3.2.10). Catalysed by UDP-N-acetylmuramoyl-tripeptide--D-alanyl-D-alanine ligase: Mflv_2984.
L-Homoserine <=> L-Aspartate 4-semialdehyde. L-Homoserine + NAD+ <=> L-Aspartate 4-semialdehyde + NADH + H+ (R01773, EC 1.1.1.3). Catalysed by homoserine dehydrogenase: Mflv_2298.
L-Homoserine <=> L-Aspartate 4-semialdehyde. L-Homoserine + NADP+ <=> L-Aspartate 4-semialdehyde + NADPH + H+ (R01775, EC 1.1.1.3). Catalysed by homoserine dehydrogenase: Mflv_2298.

This pathway is Lysine biosynthesis - Mycolicibacterium gilvum PYR-GCK.
KEGG pathway mgi00300
Class: Metabolism > Amino acid metabolism

Modules complete in this genome:
Lysine biosynthesis, succinyl-DAP pathway, aspartate => lysine (M00016)
